Organism: Prasinoderma coloniale
Source: MapMan bin assignment (PLAZA 5.0)

Component SRm160 (1):
PRCOL_00003490

MapMan bin: Protein biosynthesis > mRNA quality control > Exon Junction complex (EJC) > peripheral components
Identifier: 17.3.1.2
Parent bin: Protein biosynthesis > mRNA quality control > Exon Junction complex (EJC)
Child terms with annotated genes: Protein biosynthesis > mRNA quality control > Exon Junction complex (EJC) > peripheral components > component SRm160 (1)
